Sulfur metabolism in Papio anubis

Class: Energy metabolism. Proteins placed by automatic annotation (unreviewed entries).

Member: sulfite oxidase (EC 1.8.3.1). Genes: ENSPANG00000029373.2 (A0A2I3N7D0)
  sulfite + O2 + H2O = sulfate + H2O2 [RHEA:24600]
